Polypeptide chain elongation in Thrips palmi

Class: Protein biosynthesis. Proteins placed by automatic annotation (unreviewed entries).

Other members. Genes: LOC117639303 (A0A6P8Y3S6)
